L-histidine degradation into L-glutamate in Chitinophaga japonensis

Class: Amino-acid degradation. Proteins placed by automatic annotation (unreviewed entries).

Sub-pathway: N-formimidoyl-L-glutamate from L-histidine
Step 1 of 3: histidine ammonia-lyase (EC 4.3.1.3). Genes: LX66_2600 (A0A562T4Q3)
  L-histidine = trans-urocanate + NH4(+) [RHEA:21232]
Step 2 of 3: urocanate hydratase (EC 4.2.1.49). Genes: hutU (LX66_2601, A0A562T605)
  4-imidazolone-5-propanoate = trans-urocanate + H2O [RHEA:13101]

Sub-pathway: L-glutamate from N-formimidoyl-L-glutamate (hydrolase route)
Step 1 of 1: formimidoylglutamase (EC 3.5.3.8). Genes: hutG (LX66_2603, A0A562T5H0)
  N-formimidoyl-L-glutamate + H2O = formamide + L-glutamate [RHEA:22492]
